EMBL GEMs Flavobacterium ummariense DS 12: Anaplerotic Reactions
Organism: Flavobacterium ummariense DS 12
4 reactions and 5 genes.
The model file names no subsystems; reactions are grouped by the subsystem or pathway that their identifiers have in BiGG, VMH, KEGG or MetaCyc, so a group may be only a fragment of its pathway.

1. Malic enzyme (NADP) (ME2), EC 1.1.1.40
   L-Malate + NADP+ => CO2 + NADPH + Pyruvate  (cytosol)
   Genes: WP_091525286.1

2. Inorganic diphosphatase (PPA), EC 3.6.1.1
   H2O + Diphosphate => H+ + 2 Phosphate  (cytosol)
   Genes: WP_091521835.1 or WP_091524134.1 or WP_091525754.1

3. Inorganic triphosphatase (PPA2), EC 3.6.1.25
   H2O + Inorganic triphosphate => H+ + Phosphate + Diphosphate  (cytosol)
   Genes: WP_091524134.1

4. Phosphoenolpyruvate carboxykinase (PPCK), EC 4.1.1.49
   ATP + Oxaloacetate => ADP + CO2 + Phosphoenolpyruvate  (cytosol)
   Genes: WP_091518075.1

Genes: WP_091525286.1, WP_091521835.1, WP_091524134.1, WP_091525754.1, WP_091518075.1